Thiamine diphosphate biosynthesis in [Mycoplasma] anseris

Class: Cofactor biosynthesis. Proteins placed by automatic annotation (unreviewed entries).

Member: tRNA uracil 4-sulfurtransferase (EC 2.8.1.4). Genes: thiI (DP065_02105, A0A2Z4NDF2)
  [ThiI sulfur-carrier protein]-S-sulfanyl-L-cysteine + a uridine in tRNA + 2 reduced [2Fe-2S]-[ferredoxin] + ATP + H(+) = [ThiI sulfur-carrier protein]-L-cysteine + a 4-thiouridine in tRNA + 2 oxidized [2Fe-2S]-[ferredoxin] + AMP + diphosphate [RHEA:24176]
  [ThiS sulfur-carrier protein]-C-terminal Gly-Gly-AMP + S-sulfanyl-L-cysteinyl-[cysteine desulfurase] + AH2 = [ThiS sulfur-carrier protein]-C-terminal-Gly-aminoethanethioate + L-cysteinyl-[cysteine desulfurase] + A + AMP + 2 H(+) [RHEA:43340]
